Nicotinate and nicotinamide metabolism in Achromobacter mucicolens
Subsystem of 1389922.10 (emmamglass/ProbioticsAndWomensHealth), a genome-scale metabolic model of Achromobacter mucicolens. It holds 24 reactions and 39 genes.
The model file names no subsystems; reactions are grouped by the subsystem or pathway that their identifiers have in BiGG, VMH, KEGG or MetaCyc, so a group may be only a fragment of its pathway.
Gene identifiers with a prefix, such as asw:CVS48_06855, appear to be sequence matches in KEGG and can belong to other species.

- Nicotinamide + H2O ⇌ NH3 + Niacin in the cytosol. Nicotinamidase (EC 3.5.1.19, 3.5.1.4), encoded by asw:CVS48_06855 or ton:TON_1968 or mdu:MDUV_45070 or tnu:BD01_2111.
- Niacin + 2 Ferricytochrome + H2O ⇌ 2 Ferrocytochrome + 6-Hydroxynicotinate + 2 H+ in the cytosol. nicotinate:cytochrome 6-oxidoreductase (hydroxylating) (EC 1.17.2.1), encoded by ros:CTJ15_00270 or mtea:DK419_12580.
- H2O + NADP + Niacin ⇌ NADPH + H+ + 6-Hydroxynicotinate in the cytosol. nicotinate:NADP+ 6-oxidoreductase (hydroxylating) (EC 1.17.1.5), encoded by upi:EJG51_001725.
- PPi + Nicotinate ribonucleotide ⇌ PRPP + Niacin in the cytosol. Nicotinate Phosphoribosyltransferase (EC 2.4.2.11), encoded by aaxa:NCTC10138_01451 or achr:C2U31_12670.
- PRPP + Nicotinamide → PPi + Nicotinamide ribonucleotide in the cytosol. Nicotinamide-D-Ribonucleotide:Diphosphate Phospho-Alpha-D-Ribosyltransferase (EC 2.4.2.12), encoded by asw:CVS48_12085.
- Nicotinamide ribonucleotide + H2O ⇌ N-Ribosylnicotinamide + Phosphate in the cytosol. Nicotinamide ribonucleotide phosphohydrolase (EC 3.1.3.5), encoded by axy:AXYL_05921 or mdv:C5Q96_06450 or ais:BUW96_27125 or asw:CVS48_19820 or hip:CGSHiEE_04680.
- H2O + Nicotinamide ribonucleotide ⇌ NH3 + Nicotinate ribonucleotide in the cytosol. Nicotinamide-D-ribonucleotide amidohydrolase (EC 3.5.1.42), encoded by axo:NH44784_030251 or bpa:BPP2669 or pir:VN12_00815.
- Nicotinate ribonucleotide + H2O → Nicotinate D-ribonucleoside + Phosphate in the cytosol. Nicotinate D-ribonucleotide phosphohydrolase (EC 3.1.3.5), encoded by axy:AXYL_05921 or mdv:C5Q96_06450 or ais:BUW96_27125 or asw:CVS48_19820 or hip:CGSHiEE_04680.
- ATP + Nicotinate ribonucleotide → PPi + Deamido-NAD in the cytosol. Atp:Nicotinamide-Nucleotide Adenylyltransferase, Nucleus (EC 2.7.7.1, 2.7.7.18), encoded by gdj:Gdia_1083 or ais:BUW96_00905.
- Deamido-NAD + ATP + NH3 → NAD + PPi + AMP + 2 H+ in the cytosol. Nad(+) Synthetase (EC 6.3.1.5, 6.3.5.1), encoded by achb:DVB37_19840.
- H2O + ATP + L-Glutamine + Deamido-NAD → NAD + PPi + AMP + L-Glutamate + 2 H+ in the cytosol. Nad(+) Synthase (Glutamine-Hydrolysing) (EC 6.3.5.1), encoded by lhk:LHK_01269 or axy:AXYL_02656.
- H2O + Deamido-NAD ⇌ AMP + 2 H+ + Nicotinate ribonucleotide in the cytosol. Deamino-NAD+ nucleotidohydrolase (EC 3.6.1.22, 3.6.1.9), encoded by ale:AV939_12210 or rta:Rta_31480 or asw:CVS48_19615 or mpa:MAP_3299c.
- ATP + Nicotinamide ribonucleotide ⇌ NAD + PPi in the cytosol. Atp:Nicotinamide-Nucleotide Adenylyltransferase, Nucleus (EC 2.7.7.1, 2.7.7.18), encoded by gdj:Gdia_1083 or ais:BUW96_00905.
- 2,6-Dihydroxypseudooxynicotine + H2O ⇌ 4-Methylaminobutyrate + 2,6-Dihydroxypyridine + H+ in the cytosol. 2,6-dihydroxypseudooxynicotinehydrolase (EC 3.7.1.-, 3.7.1.19), encoded by arx:ARZXY2_4560.
- Methylitaconate ⇌ Dimethylmaleic acid in the cytosol. Methylitaconate delta2-delta3-isomerase (EC 5.3.3.6), encoded by dku:Desku_3124.
- 2,5-Dihydroxypyridine + O2 → N-Formyl maleamic acid + H+ in the cytosol. 2,5-Dihydroxypyridine:Oxygen 5,6-Oxidoreductase (EC 1.13.11.9), encoded by bhz:ACR54_00920.
- N-Formyl maleamic acid + H2O ⇌ Maleamate + Formate + H+ in the cytosol. N-Formylmaleamic Acid Amidohydrolase (EC 3.5.1.106), encoded by psea:WY02_22135.
- NADP + L-Aspartate ⇌ NADPH + H+ + Iminoaspartate in the cytosol. L-aspartate:NADP+ oxidoreductase (deaminating) (EC 1.4.1.21), encoded by axy:AXYL_04286.
- Glycerone-phosphate + Iminoaspartate → Quinolinate + 2 H2O + Phosphate + H+ in the cytosol. Quinolinate Synthase (EC 2.5.1.72), encoded by saga:M5M_19155.
- NAD + L-Aspartate ⇌ NADH + H+ + Iminoaspartate in the cytosol. L-aspartate:NAD+ oxidoreductase (deaminating) (EC 1.4.1.21), encoded by axy:AXYL_04286.
- 2,3-Dimethylmalate ⇌ Pyruvate + Propionate in the cytosol. 2,3-Dimethylmalate pyruvate-lyase (EC 4.1.3.32), encoded by mpru:DFR88_00255 or sted:SPTER_39090.
- H2O + NAD → AMP + 2 H+ + Nicotinamide ribonucleotide in the cytosol. NAD diphosphatase (EC 3.6.1.22, 3.6.1.9), encoded by ale:AV939_12210 or rta:Rta_31480 or asw:CVS48_19615 or mpa:MAP_3299c.
- NAD + NADPH ⇌ NADH + NADP in the cytosol. Nad(P)(+) Transhydrogenase (B-Specific) (EC 1.6.1.1, 1.6.1.2, 1.6.1.3), encoded by asw:CVS48_26630 or asw:CVS48_26625 or axy:AXYL_01914.
- ATP + NAD ⇌ NADP + ADP + H+ in the cytosol. Rxnbwi-19.X (EC 2.7.1.23), encoded by axy:AXYL_01166.